Glyoxylate cycle in Pradoshia eiseniae

Class: Carbohydrate metabolism. Proteins placed by automatic annotation (unreviewed entries).

Sub-pathway: (S)-malate from isocitrate
Step 2 of 2: malate synthase (EC 2.3.3.9). Genes: CYL18_18755 (A0A2S7MV49)
  glyoxylate + acetyl-CoA + H2O = (S)-malate + CoA + H(+) [RHEA:18181]
